Protoporphyrin-IX biosynthesis in Thermotalea metallivorans

Class: Porphyrin-containing compound metabolism. Proteins placed by automatic annotation (unreviewed entries).

Sub-pathway: 5-aminolevulinate from L-glutamyl-tRNA(Glu)
Step 1 of 2: glutamyl-tRNA reductase (EC 1.2.1.70). Genes: hemA (AN619_00660, A0A140LED2)
  (S)-4-amino-5-oxopentanoate + tRNA(Glu) + NADP(+) = L-glutamyl-tRNA(Glu) + NADPH + H(+) [RHEA:12344]
Step 2 of 2: glutamate-1-semialdehyde 2,1-aminomutase (EC 5.4.3.8). Genes: hemL (AN619_00590, A0A140LEC5)
  (S)-4-amino-5-oxopentanoate = 5-aminolevulinate [RHEA:14265]

Sub-pathway: coproporphyrinogen-III from 5-aminolevulinate
Step 1 of 4: porphobilinogen synthase (EC 4.2.1.24). Genes: hemB (AN619_00600, A0A140LEC6)
  2 5-aminolevulinate = porphobilinogen + 2 H2O + H(+) [RHEA:24064]
